MapMan bin: Redox homeostasis > glutathione-based redox regulation > glutathione S-transferase activities > class phi glutathione S-transferase
Species: Musa acuminata
Database: MapMan bin assignment (PLAZA 5.0)
Identifier: 10.3.3.4
Parent bin: Redox homeostasis > glutathione-based redox regulation > glutathione S-transferase activities

Genes assigned to this bin (12):
Ma05_g18980, Ma11_g18850, Ma04_g36090, Ma07_g04060, Ma01_g08410, Ma04_g04960, Ma02_g13070, Ma02_g04250, Ma04_g22050, Ma04_g22040, Ma04_g11710, Ma03_g28000
